EMBL GEMs Knoellia subterranea KCTC 19937: Oxidative Phosphorylation
Organism: Knoellia subterranea KCTC 19937
15 reactions and 32 genes.
The model file names no subsystems; reactions are grouped by the subsystem or pathway that their identifiers have in BiGG, VMH, KEGG or MetaCyc, so a group may be only a fragment of its pathway.

reaction | equation | compartment | EC | gene rule | PMID
CYTBD: Cytochrome oxidase bd (ubiquinol-8: 2 protons) | 2 H+ [cytosol] + 0.5 O2 [cytosol] + Ubiquinol-8 [cytosol] => H2O [cytosol] + Ubiquinone-8 [cytosol] + 2 H+ [extracellular space] | several | - | WP_035905358.1 and WP_035905360.1 and WP_035905362.1 and WP_035905364.1 | -
GLCDpp: Glucose dehydrogenase (ubiquinone-8 as acceptor) (periplasm) | Ubiquinone-8 [cytosol] + D-Glucose [periplasm] + H2O [periplasm] => Ubiquinol-8 [cytosol] + D-Gluconate [periplasm] + H+ [periplasm] | several | - | WP_084764484.1 | -
L_LACD2: L-Lactate dehydrogenase (ubiquinone) | L-Lactate + Ubiquinone-8 => Pyruvate + Ubiquinol-8 | cytosol | 1.1.2.3 | WP_035907113.1 or (WP_035904150.1 and WP_035904151.1 and WP_052112066.1) | -
NADPHQR2: NADPH Quinone Reductase (Ubiquinone-8) | H+ + NADPH + Ubiquinone-8 => NADP+ + Ubiquinol-8 | cytosol | - | WP_052112115.1 | -
NADTRHD: NAD transhydrogenase | NAD+ + NADPH => NADH + NADP+ | cytosol | 1.6.1.3 | WP_035905502.1 and WP_035905504.1 | -
NO3R1: Nitrate reductase (Ubiquinol-8) | 2 H+ [cytosol] + Nitrate [cytosol] + Ubiquinol-8 [cytosol] => H2O [cytosol] + Nitrite [cytosol] + Ubiquinone-8 [cytosol] + 2 H+ [extracellular space] | several | - | WP_035904219.1 and WP_035904221.1 and WP_035904223.1 and WP_052112072.1 | -
NTRIR2x: Nitrite Reductase (NADH) | 5 H+ + 3 NADH + Nitrite => 2 H2O + 3 NAD+ + Ammonium | cytosol | 1.7.1.4 | (WP_035902015.1 and WP_052111599.1) or (WP_035902019.1 and WP_035902922.1 and WP_052111599.1) | -
QRr | H+ + NADPH + Ubiquinone => NADP+ + Ubiquinol | cytosol | - | WP_035904302.1 | -
THD2: NAD(P) transhydrogenase | NADH [cytosol] + NADP+ [cytosol] + 2 H+ [extracellular space] => 2 H+ [cytosol] + NAD+ [cytosol] + NADPH [cytosol] | several | 1.6.1.1 | WP_035905502.1 and WP_035905504.1 | -
THD2pp: NAD(P) transhydrogenase (periplasm) | NADH [cytosol] + NADP+ [cytosol] + 2 H+ [periplasm] => 2 H+ [cytosol] + NAD+ [cytosol] + NADPH [cytosol] | several | 1.6.1.1 | WP_035905502.1 and WP_035905504.1 | -
TRDR: Thioredoxin reductase (NADPH) | H+ + NADPH + Oxidized thioredoxin => NADP+ + Reduced thioredoxin | cytosol | 1.8.1.9 | WP_035901614.1 or WP_035904241.1 or WP_035904327.1 or WP_052112133.1 | -
CYO1a | 2 H+ [cytosol] + 2 Ferricytochrome c [cytosol] + Ubiquinol [cytosol] => 2 H+ [extracellular space] + 2 Ferrocytochrome c C42H53FeN8O6S2 [cytosol] + Ubiquinone [cytosol] | several | - | WP_035902842.1 and WP_035902843.1 and WP_035902845.1 | -
CYO1b | 0.5 O2 + 2 Ferrocytochrome c C42H53FeN8O6S2 => H2O + 2 Ferricytochrome c | cytosol | - | WP_035903294.1 and WP_035903399.1 and WP_052111736.1 and WP_052111738.1 | -
L_LACD3: L-Lactate dehydrogenase (menaquinone) | L-Lactate + Menaquinone 8 => Menaquinol 8 + Pyruvate | cytosol | 1.1.2.3 | WP_035907113.1 or (WP_035904150.1 and WP_035904151.1 and WP_052112066.1) | -
NO3R2: Nitrate reductase (Menaquinol-8) | 2 H+ [cytosol] + Menaquinol 8 [cytosol] + Nitrate [cytosol] => H2O [cytosol] + Menaquinone 8 [cytosol] + Nitrite [cytosol] + 2 H+ [extracellular space] | several | - | WP_035904219.1 and WP_035904221.1 and WP_035904223.1 and WP_052112072.1 | -

Genes: WP_035902842.1, WP_035902843.1, WP_035902845.1, WP_035903294.1, WP_035903399.1, WP_052111736.1, WP_052111738.1, WP_035905358.1, WP_035905360.1, WP_035905362.1, WP_035905364.1, WP_084764484.1, WP_035907113.1, WP_035904150.1, WP_035904151.1, WP_052112066.1, WP_052112115.1, WP_035905502.1, WP_035905504.1, WP_035904219.1, WP_035904221.1, WP_035904223.1, WP_052112072.1, WP_035902015.1, WP_052111599.1, WP_035902019.1, WP_035902922.1, WP_035904302.1, WP_035901614.1, WP_035904241.1, WP_035904327.1, WP_052112133.1